Pathway: Fructose and mannose metabolism - Thermus aquaticus
KEGG pathway taq00051
Organism: Thermus aquaticus (Prokaryotes > Bacteria > Deinococcota > Thermus)
Derived from the reference map by orthology, which does not show that the pathway is active here.
Class: Metabolism > Carbohydrate metabolism

## GDP-L-Fuc biosynthesis, GDP-Man => GDP-L-Fuc (module M01016, complete in this genome)
Step 1: GDP-mannose => GDP-4-dehydro-6-deoxy-D-mannose. GDP-mannose <=> GDP-4-dehydro-6-deoxy-D-mannose + H2O (R00888, EC 4.2.1.47). Catalysed by GDPmannose 4,6-dehydratase: TO73_0779.
Step 2: GDP-4-dehydro-6-deoxy-D-mannose => GDP-L-fucose. GDP-L-fucose + NADP+ <=> GDP-4-dehydro-6-deoxy-D-mannose + NADPH + H+ (R05692, EC 1.1.1.271). Catalysed by GDP-L-fucose synthase: TO73_0780.

## GDP-Man biosynthesis, Fru-6P => GDP-Man (module M01000, partly present)
Step 1: D-Fructose 6-phosphate <=> D-Mannose 6-phosphate. D-Mannose 6-phosphate <=> D-Fructose 6-phosphate (R00772, EC 5.3.1.8). Catalysed by mannose-6-phosphate isomerase: TO73_0782, TO73_1929.
Step 2: D-Mannose 6-phosphate <=> D-Mannose 1-phosphate. Reaction R01818. No gene is listed for this step.
Step 3: D-Mannose 1-phosphate => GDP-mannose. GTP + D-Mannose 1-phosphate <=> Diphosphate + GDP-mannose (R00885, EC 2.7.7.13). Catalysed by mannose-1-phosphate guanylyltransferase: TO73_0264, TO73_0784.

## Further reactions
D-Fructose => D-Fructose 6-phosphate. ATP + D-Fructose <=> ADP + D-Fructose 6-phosphate (R00760, EC 2.7.1.4). Catalysed by fructokinase: TO73_2133.
D-Fructose 6-phosphate => D-Fructose 1,6-bisphosphate. ATP + D-Fructose 6-phosphate <=> ADP + D-Fructose 1,6-bisphosphate (R00756, EC 2.7.1.11). Catalysed by 6-phosphofructokinase 1: TO73_2381.
D-Fructose 1,6-bisphosphate => D-Fructose 6-phosphate. D-Fructose 1,6-bisphosphate + H2O <=> D-Fructose 6-phosphate + Orthophosphate (R00762, EC 3.1.3.11). Catalysed by fructose 1,6-bisphosphate aldolase/phosphatase: TO73_0862; fructose-1,6-bisphosphatase II: TO73_1524.
D-Fructose 1,6-bisphosphate <=> D-Glyceraldehyde 3-phosphate. D-Fructose 1,6-bisphosphate <=> Glycerone phosphate + D-Glyceraldehyde 3-phosphate (R01068, EC 4.1.2.13). Catalysed by fructose 1,6-bisphosphate aldolase/phosphatase: TO73_0862; fructose-bisphosphate aldolase, class II: TO73_0224.
D-Glyceraldehyde 3-phosphate <=> Glycerone phosphate (R01015, EC 5.3.1.1). Catalysed by triosephosphate isomerase (TIM): TO73_1098.
D-Fructose 1-phosphate <=> Glycerone phosphate + D-Glyceraldehyde (R02568, EC 4.1.2.13). Catalysed by fructose 1,6-bisphosphate aldolase/phosphatase: TO73_0862; fructose-bisphosphate aldolase, class II: TO73_0224.
L-Fuculose 1-phosphate => (S)-Lactaldehyde + Glycerone phosphate. L-Fuculose 1-phosphate <=> Glycerone phosphate + (S)-Lactaldehyde (R02262, EC 4.1.2.17). Catalysed by L-fuculose-phosphate aldolase: TO73_0325.

## Modules complete in this genome
GDP-L-Fuc biosynthesis, GDP-Man => GDP-L-Fuc (M01016)
